Organism: Marixanthomonas spongiae. Proteins placed by automatic annotation (unreviewed entries).

Sub-pathway: AMP from IMP
Step 1 of 2: adenylosuccinate synthase (EC 6.3.4.4). Genes: purA (DDV96_08745, A0A2U0I0H7)
  IMP + L-aspartate + GTP = N(6)-(1,2-dicarboxyethyl)-AMP + GDP + phosphate + 2 H(+) [RHEA:15753]
Step 2 of 2: adenylosuccinate lyase (EC 4.3.2.2). Genes: DDV96_09505 (A0A2U0I0W2)
  (2S)-2-[5-amino-1-(5-phospho-beta-D-ribosyl)imidazole-4-carboxamido]succinate = 5-amino-1-(5-phospho-beta-D-ribosyl)imidazole-4-carboxamide + fumarate [RHEA:23920]
  N(6)-(1,2-dicarboxyethyl)-AMP = fumarate + AMP [RHEA:16853]

Pathway: AMP biosynthesis via de novo pathway (purine metabolism) in Marixanthomonas spongiae.
